# Coenzyme metabolism > chlorophyll metabolism > chlorophyll catabolism

Organism: Zoysia japonica ssp. nagirizaki
Source: MapMan bin assignment (PLAZA 5.0)

Coenzyme metabolism > chlorophyll metabolism > chlorophyll catabolism > chlorophyllase (CLH) (4):
- Zjn_sc00041.1.g01010.1.am.mk
- Zjn_sc00108.1.g00190.1.sm.mkhc
- Zjn_sc00182.1.g00130.1.sm.mk
- Zjn_sc00697.1.g00010.1.sm.mkhc

Coenzyme metabolism > chlorophyll metabolism > chlorophyll catabolism > chlorophyll dephytylase (CLD) (1):
Zjn_sc00012.1.g04420.1.am.mk

Coenzyme metabolism > chlorophyll metabolism > chlorophyll catabolism > chlorophyll b reductase complex (1):
Zjn_sc00026.1.g00600.1.am.mkhc

Coenzyme metabolism > chlorophyll metabolism > chlorophyll catabolism > PAO-phyllobilin pathway (6):
- Zjn_sc00004.1.g14350.1.sm.mkhc
- Zjn_sc00023.1.g07380.1.sm.mk
- Zjn_sc00033.1.g00790.1.sm.mk
- Zjn_sc00050.1.g01110.1.am.mk
- Zjn_sc00122.1.g00640.1.am.mk
- Zjn_sc08677.1.g00010.1.sm.mk

Identifier: 7.13.2
Parent bin: Coenzyme metabolism > chlorophyll metabolism
Child terms with annotated genes: Coenzyme metabolism > chlorophyll metabolism > chlorophyll catabolism > chlorophyllase (CLH) (4); Coenzyme metabolism > chlorophyll metabolism > chlorophyll catabolism > chlorophyll dephytylase (CLD) (1); Coenzyme metabolism > chlorophyll metabolism > chlorophyll catabolism > chlorophyll b reductase complex (1); Coenzyme metabolism > chlorophyll metabolism > chlorophyll catabolism > PAO-phyllobilin pathway (6)
